Organism: Ligilactobacillus salitolerans. Proteins placed by automatic annotation (unreviewed entries).

Sub-pathway: isopentenyl diphosphate from 1-deoxy-D-xylulose 5-phosphate
Step 3 of 6: 4-(cytidine 5'-diphospho)-2-C-methyl-D-erythritol kinase (EC 2.7.1.148). Genes: ispE (LFYK43_08160, A0A401IS66)
  4-CDP-2-C-methyl-D-erythritol + ATP = 4-CDP-2-C-methyl-D-erythritol 2-phosphate + ADP + H(+) [RHEA:18437]

Pathway: isopentenyl diphosphate biosynthesis via DXP pathway (isoprenoid biosynthesis) in Ligilactobacillus salitolerans.
